A KEGG organism pathway
Organism: Avibacterium paragallinarum (Prokaryotes > Bacteria > other Gammaproteobacteria > Avibacterium)
Genes are placed on KEGG's reference pathway by orthology. The organism may not use every step.

Reaction sequence 1
Step 1: D-Fructose 6-phosphate <=> D-Mannose 6-phosphate. D-Mannose 6-phosphate <=> D-Fructose 6-phosphate (R00772, EC 5.3.1.8). Catalysed by mannose-6-phosphate isomerase: manA (EIA51_08580); mannose-1-phosphate guanylyltransferase / mannose-6-phosphate isomerase: cpsB (EIA51_09955).
Step 2: D-Mannose 6-phosphate <=> D-Mannose 1-phosphate (R01818, EC 5.4.2.8). Catalysed by phosphomannomutase: EIA51_00280.
Step 3: D-Mannose 1-phosphate => GDP-mannose. GTP + D-Mannose 1-phosphate <=> Diphosphate + GDP-mannose (R00885, EC 2.7.7.13). Catalysed by mannose-1-phosphate guanylyltransferase / mannose-6-phosphate isomerase: cpsB.

Reaction sequence 2
Step 1: GDP-mannose => GDP-4-dehydro-6-deoxy-D-mannose. GDP-mannose <=> GDP-4-dehydro-6-deoxy-D-mannose + H2O (R00888, EC 4.2.1.47). Catalysed by GDPmannose 4,6-dehydratase: gmd (EIA51_09950).
Step 2: GDP-4-dehydro-6-deoxy-D-mannose => GDP-L-fucose. GDP-L-fucose + NADP+ <=> GDP-4-dehydro-6-deoxy-D-mannose + NADPH + H+ (R05692, EC 1.1.1.271). Catalysed by GDP-L-fucose synthase: EIA51_09945.

Further reactions
  D-Fructose => D-Fructose 6-phosphate. ATP + D-Fructose <=> ADP + D-Fructose 6-phosphate (R00760, EC 2.7.1.4). Catalysed by fructokinase: EIA51_04590.
  D-Fructose 6-phosphate => D-Fructose 1,6-bisphosphate. ATP + D-Fructose 6-phosphate <=> ADP + D-Fructose 1,6-bisphosphate (R00756, EC 2.7.1.11). Catalysed by 6-phosphofructokinase 1: pfkA (EIA51_09080).
  D-Fructose 1,6-bisphosphate => D-Fructose 6-phosphate. D-Fructose 1,6-bisphosphate + H2O <=> D-Fructose 6-phosphate + Orthophosphate (R00762, EC 3.1.3.11). Catalysed by fructose-1,6-bisphosphatase II: glpX (EIA51_00495); fructose-1,6-bisphosphatase I: EIA51_03940.
  D-Fructose 1,6-bisphosphate <=> D-Glyceraldehyde 3-phosphate. D-Fructose 1,6-bisphosphate <=> Glycerone phosphate + D-Glyceraldehyde 3-phosphate (R01068, EC 4.1.2.13). Catalysed by fructose-bisphosphate aldolase, class II: EIA51_10335.
  D-Glyceraldehyde 3-phosphate <=> Glycerone phosphate (R01015, EC 5.3.1.1). Catalysed by triosephosphate isomerase (TIM): EIA51_01210.
  D-Fructose 1-phosphate <=> Glycerone phosphate + D-Glyceraldehyde (R02568, EC 4.1.2.13). Catalysed by fructose-bisphosphate aldolase, class II: EIA51_10335.
  D-Mannose => D-Mannose 6-phosphate. Protein N(pi)-phospho-L-histidine + D-Mannose <=> Protein histidine + D-Mannose 6-phosphate (R02630, EC 2.7.1.191). Catalysed by mannose PTS system EIIAB component: EIA51_08560, EIA51_10475; mannose PTS system EIIC component: EIA51_08565, EIA51_10480; mannose PTS system EIID component: EIA51_08570, EIA51_10485.
  alpha-D-Glucose <=> D-Fructose (R00878, EC 5.3.1.5). Catalysed by xylose isomerase: xylA (EIA51_00195).
  D-Sorbitol => Sorbitol 6-phosphate. Protein N(pi)-phospho-L-histidine + D-Sorbitol <=> Protein histidine + Sorbitol 6-phosphate (R05820, EC 2.7.1.198). Catalysed by glucitol/sorbitol PTS system EIIA component: EIA51_00150; glucitol/sorbitol PTS system EIIC component: srlA (EIA51_00140).
  Sorbitol 6-phosphate <=> D-Fructose 6-phosphate. Sorbitol 6-phosphate + NAD+ <=> D-Fructose 6-phosphate + NADH + H+ (R07133, EC 1.1.1.140). Catalysed by sorbitol-6-phosphate 2-dehydrogenase: EIA51_00155.
  L-Fucose <=> L-Fuculose (R03163, EC 5.3.1.25, 5.3.1.3). Catalysed by L-fucose/D-arabinose isomerase: fucI (EIA51_01265).
  L-Fuculose => L-Fuculose 1-phosphate. ATP + L-Fuculose <=> ADP + L-Fuculose 1-phosphate (R03241, EC 2.7.1.51). Catalysed by L-fuculokinase: fucK (EIA51_01260).
  L-Fuculose 1-phosphate => (S)-Lactaldehyde + Glycerone phosphate. L-Fuculose 1-phosphate <=> Glycerone phosphate + (S)-Lactaldehyde (R02262, EC 4.1.2.17). Catalysed by L-fuculose-phosphate aldolase: fucA (EIA51_01250).
  D-Mannitol 1-phosphate <=> D-Fructose 6-phosphate. D-Mannitol 1-phosphate + NAD+ <=> D-Fructose 6-phosphate + NADH + H+ (R00758, EC 1.1.1.17). Catalysed by mannitol-1-phosphate 5-dehydrogenase: EIA51_09805.
  D-Mannitol 1-phosphate <=> Mannitol. D-Mannitol 1-phosphate + H2O <=> Mannitol + Orthophosphate (R02167, EC 3.1.3.22). Catalysed by mannitol-1-/sugar-/sorbitol-6-phosphatase: EIA51_06640.
  Mannitol => D-Mannitol 1-phosphate. Protein N(pi)-phospho-L-histidine + Mannitol <=> Protein histidine + D-Mannitol 1-phosphate (R02704, EC 2.7.1.197). Catalysed by mannitol PTS system EIICBA or EIICB component: EIA51_09810.

The pathway described above: Fructose and mannose metabolism - Avibacterium paragallinarum
KEGG pathway apag00051
Class: Metabolism > Carbohydrate metabolism

Modules complete in this genome
  GDP-L-Fuc biosynthesis, GDP-Man => GDP-L-Fuc (M01016)
  GDP-Man biosynthesis, Fru-6P => GDP-Man (M01000)
